(S)-3-hydroxy-3-methylglutaryl-CoA degradation in Batrachochytrium dendrobatidis JAM81

Class: Metabolic intermediate metabolism. Proteins placed by automatic annotation (unreviewed entries).

Sub-pathway: acetoacetate from (S)-3-hydroxy-3-methylglutaryl-CoA
Step 1 of 1: hydroxymethylglutaryl-CoA lyase (EC 4.1.3.4). Genes: BATDEDRAFT_34231 (F4NT96), BATDEDRAFT_15160 (F4PFV4)
  (3S)-3-hydroxy-3-methylglutaryl-CoA = acetoacetate + acetyl-CoA [RHEA:24404]
